A KEGG organism pathway
Organism: Mangrovibacter phragmitis (Prokaryotes > Bacteria > Enterobacteria > Mangrovibacter)
Projected from a reference pathway through KEGG orthologs, so not all of it need apply to this organism.

[Reaction sequence 1]
(1) Uracil <=> 5,6-Dihydrouracil. 5,6-Dihydrouracil + NAD+ <=> Uracil + NADH + H+ (R00977, EC 1.3.1.1). Catalysed by dihydropyrimidine dehydrogenase (NAD+) subunit PreT: MPHASIOC01_003135; dihydropyrimidine dehydrogenase (NAD+) subunit PreA: preA (MPHASIOC01_003134).
(2) 5,6-Dihydrouracil <=> 3-Ureidopropionate. 5,6-Dihydrouracil + H2O <=> 3-Ureidopropionate (R02269, EC 3.5.2.2). Catalysed by dihydropyrimidinase: hydA (MPHASIOC01_003133).
(3) 3-Ureidopropionate <=> beta-Alanine. 3-Ureidopropionate + H2O <=> beta-Alanine + CO2 + Ammonia (R00905, EC 3.5.1.6). Catalysed by beta-ureidopropionase / N-carbamoyl-L-amino-acid hydrolase: MPHASIOC01_003132.
(4) New starting compound: Thymine => (R)-5,6-Dihydrothymine. (R)-5,6-Dihydrothymine + NAD+ <=> Thymine + NADH + H+ (R11026, EC 1.3.1.1). Catalysed by dihydropyrimidine dehydrogenase (NAD+) subunit PreT: MPHASIOC01_003135; dihydropyrimidine dehydrogenase (NAD+) subunit PreA: preA.
(5) (R)-5,6-Dihydrothymine => (R)-3-Ureidoisobutyrate. (R)-5,6-Dihydrothymine + H2O <=> (R)-3-Ureidoisobutyrate (R03055, EC 3.5.2.2). Catalysed by dihydropyrimidinase: hydA.
(6) (R)-3-Ureidoisobutyrate => (R)-3-Amino-2-methylpropanoate. (R)-3-Ureidoisobutyrate + H2O <=> (R)-3-Amino-2-methylpropanoate + CO2 + Ammonia (R04666, EC 3.5.1.6). Catalysed by beta-ureidopropionase / N-carbamoyl-L-amino-acid hydrolase: MPHASIOC01_003132.

[Further reactions]
Propenoyl-CoA <=> 3-Hydroxypropionyl-CoA. 3-Hydroxypropionyl-CoA <=> Propenoyl-CoA + H2O (R03045, EC 4.2.1.17). Catalysed by 3-hydroxyacyl-CoA dehydrogenase / enoyl-CoA hydratase / 3-hydroxybutyryl-CoA epimerase: fadJ (MPHASIOC01_002660); 3-hydroxyacyl-CoA dehydrogenase / enoyl-CoA hydratase / 3-hydroxybutyryl-CoA epimerase / enoyl-CoA isomerase: fadB (MPHASIOC01_005203).
beta-Alanine <=> 3-Oxopropanoate. beta-Alanine + 2-Oxoglutarate <=> 3-Oxopropanoate + L-Glutamate (R00908, EC 2.6.1.19, 2.6.1.55). Catalysed by 4-aminobutyrate aminotransferase: MPHASIOC01_000363; taurine---2-oxoglutarate transaminase: MPHASIOC01_003544.
beta-Alanine => Pantothenate. ATP + (R)-Pantoate + beta-Alanine <=> AMP + Diphosphate + Pantothenate (R02473, EC 6.3.2.1). Catalysed by pantoate--beta-alanine ligase: panC (MPHASIOC01_004475).
L-Aspartate => beta-Alanine. L-Aspartate <=> beta-Alanine + CO2 (R00489, EC 4.1.1.11). Catalysed by aspartate 1-decarboxylase: panD (MPHASIOC01_004476).
4-Aminobutyraldehyde => 4-Aminobutanoate. 4-Aminobutyraldehyde + NAD+ + H2O <=> 4-Aminobutanoate + NADH + H+ (R02549, EC 1.2.1.19). Catalysed by aminobutyraldehyde dehydrogenase: patD (MPHASIOC01_001281).

Name of this pathway: beta-Alanine metabolism - Mangrovibacter phragmitis
KEGG pathway mphg00410
Class: Metabolism > Metabolism of other amino acids

[Modules complete in this genome]
Pyrimidine degradation, uracil => beta-alanine, thymine => 3-aminoisobutanoate (M00046)
